# Caprolactam degradation - Orrella dioscoreae
KEGG pathway odi00930
Organism: Orrella dioscoreae (Prokaryotes > Bacteria > Betaproteobacteria > Orrella)
Genes are placed on KEGG's reference pathway by orthology. The organism may not use every step.
Class: Metabolism > Xenobiotics biodegradation and metabolism

Reactions:
epsilon-Caprolactone => 6-Hydroxyhexanoic acid. epsilon-Caprolactone + H2O <=> 6-Hydroxyhexanoic acid (R03751, EC 3.1.1.17). Catalysed by gluconolactonase: ODI_R0344, ODI_R4399.
5-Carboxy-2-pentenoyl-CoA => (3S)-3-Hydroxyadipyl-CoA. 5-Carboxy-2-pentenoyl-CoA + H2O <=> (3S)-3-Hydroxyadipyl-CoA (R06942, EC 4.2.1.17). Catalysed by enoyl-CoA hydratase: ODI_R4122; 3-hydroxyacyl-CoA dehydrogenase / enoyl-CoA hydratase / 3-hydroxybutyryl-CoA epimerase: ODI_R2940.
(3S)-3-Hydroxyadipyl-CoA => 3-Oxoadipyl-CoA. (3S)-3-Hydroxyadipyl-CoA + NAD+ <=> 3-Oxoadipyl-CoA + NADH + H+ (R06941, EC 1.1.1.35). Catalysed by 3-hydroxyacyl-CoA dehydrogenase / enoyl-CoA hydratase / 3-hydroxybutyryl-CoA epimerase: ODI_R2940.
Cyclohexyl isocyanide => N-Cyclohexylformamide. N-Cyclohexylformamide <=> Cyclohexyl isocyanide + H2O (R05771, EC 4.2.1.103). Catalysed by cyclohexyl-isocyanide hydratase: ODI_R3652.

Compounds on the reference map, across all species:
Cyclohexanone; Cyclohexylamine; Cyclohexanol; 2-Hydroxycyclohexan-1-one; N-(6-Aminohexanoyl)-6-aminohexanoate; epsilon-Caprolactone; 3-Oxoadipyl-CoA; 6-Aminohexanoate; Cyclohexylsulfamate; 6-Hydroxyhexan-6-olide; trans-1,2-Cyclohexanediol; 1,8-Diazacyclotetradecane-2,9-dione; Adipate semialdehyde; 6-Hydroxyhexanoic acid; Adipate; Cyclohexane-1,2-dione; epsilon-Caprolactam; Cyclohexane; N-Cyclohexylformamide; Cyclohexyl isocyanide; cis-1,2-Cyclohexanediol; Adipyl-CoA; 5-Carboxy-2-pentenoyl-CoA; (3S)-3-Hydroxyadipyl-CoA; [N-(6-Aminohexanoyl)]n; 6-Aminohexanoate cyclic oligomer

Related pathways:
Benzoate degradation
